# Cell cycle organisation > mitosis and meiosis > chromosome segregation > kinetochore proteins > center kinetochore protein (Mis12)

Organism: Populus trichocarpa
Source: MapMan bin assignment (PLAZA 5.0)

Genes assigned to this bin (1):
- LOC18105721 (protein MIS12 homolog)

Identifier: 13.3.2.3.3
Parent bin: Cell cycle organisation > mitosis and meiosis > chromosome segregation > kinetochore proteins
